Glycolysis in Cnuella takakiae

Class: Carbohydrate degradation. Proteins placed by automatic annotation (unreviewed entries).

Sub-pathway: D-glyceraldehyde 3-phosphate and glycerone phosphate from D-glucose
Step 2 of 4: glucose-6-phosphate isomerase (EC 5.3.1.9). Genes: pgi (SAMN05444008_11942, A0A1M5HG51)
  alpha-D-glucose 6-phosphate = beta-D-fructose 6-phosphate [RHEA:11816]
Step 3 of 4: 6-phosphofructokinase (EC 2.7.1.11). Genes: pfkA (SAMN05444008_102243, A0A1M4VEV8)
  beta-D-fructose 6-phosphate + ATP = beta-D-fructose 1,6-bisphosphate + ADP + H(+) [RHEA:16109]
Step 4 of 4: fructose-bisphosphate aldolase (EC 4.1.2.13). Genes: SAMN05444008_1197 (A0A1M5HD38)
  beta-D-fructose 1,6-bisphosphate = D-glyceraldehyde 3-phosphate + dihydroxyacetone phosphate [RHEA:14729]

Sub-pathway: D-glyceraldehyde 3-phosphate from glycerone phosphate
Step 1 of 1: triose-phosphate isomerase (EC 5.3.1.1). Genes: tpiA (SAMN05444008_11935, A0A1M5HFG0)
  D-glyceraldehyde 3-phosphate = dihydroxyacetone phosphate [RHEA:18585]

Sub-pathway: pyruvate from D-glyceraldehyde 3-phosphate
Step 2 of 5: phosphoglycerate kinase (EC 2.7.2.3). Genes: pgk (SAMN05444008_1077, A0A1M5AU23)
  (2R)-3-phosphoglycerate + ATP = (2R)-3-phospho-glyceroyl phosphate + ADP [RHEA:14801]
Step 3 of 5: phosphoglycerate mutase (2,3-diphosphoglycerate-dependent) (EC 5.4.2.11); phosphoglycerate mutase (2,3-diphosphoglycerate-independent) (EC 5.4.2.12). Genes: gpmI (SAMN05444008_11428, A0A1M5FJ82)
  (2R)-2-phosphoglycerate = (2R)-3-phosphoglycerate [RHEA:15901]
Step 4 of 5: phosphopyruvate hydratase (EC 4.2.1.11). Genes: eno (SAMN05444008_11114, A0A1M5DNH1)
  (2R)-2-phosphoglycerate = phosphoenolpyruvate + H2O [RHEA:10164]
Step 5 of 5: pyruvate kinase (EC 2.7.1.40). Genes: SAMN05444008_102244 (A0A1M4VF91)
  pyruvate + ATP = phosphoenolpyruvate + ADP + H(+) [RHEA:18157]
